Nucleotide metabolism > purines > salvage pathway
Vanilla planifolia, MapMan bin assignment (PLAZA 5.0)

Identifier: 6.1.3
Parent bin: Nucleotide metabolism > purines
Child terms with annotated genes: Nucleotide metabolism > purines > salvage pathway > adenine phosphoribosyltransferase (6); Nucleotide metabolism > purines > salvage pathway > hypoxanthine/guanine phosphoribosyltransferase (1); Nucleotide metabolism > purines > salvage pathway > adenosine kinase (1)

Nucleotide metabolism > purines > salvage pathway > adenine phosphoribosyltransferase (6):
HPP92_010827, HPP92_015028, HPP92_018750, HPP92_019614, HPP92_021043, HPP92_027421

Nucleotide metabolism > purines > salvage pathway > hypoxanthine/guanine phosphoribosyltransferase (1):
- HPP92_024076

Nucleotide metabolism > purines > salvage pathway > adenosine kinase (1):
- HPP92_005139
